Riboflavin biosynthesis in Planococcus salinus

Class: Cofactor biosynthesis. Proteins placed by automatic annotation (unreviewed entries).

Sub-pathway: 2-hydroxy-3-oxobutyl phosphate from D-ribulose 5-phosphate
Step 1 of 1: 3,4-dihydroxy-2-butanone-4-phosphate synthase (EC 4.1.99.12); GTP cyclohydrolase II (EC 3.5.4.25). Genes: ribBA (EEX84_06575, A0A3M8P9K1)
  D-ribulose 5-phosphate = (2S)-2-hydroxy-3-oxobutyl phosphate + formate + H(+) [RHEA:18457]
  GTP + 4 H2O = 2,5-diamino-6-hydroxy-4-(5-phosphoribosylamino)-pyrimidine + formate + 2 phosphate + 3 H(+) [RHEA:23704]

Sub-pathway: 5-amino-6-(D-ribitylamino)uracil from GTP
Step 1 of 4: GTP cyclohydrolase II (EC 3.5.4.25). Genes: EEX84_12660 (A0A3M8P648)
  GTP + 4 H2O = 2,5-diamino-6-hydroxy-4-(5-phosphoribosylamino)-pyrimidine + formate + 2 phosphate + 3 H(+) [RHEA:23704]
Step 2 of 4: diaminohydroxyphosphoribosylaminopyrimidine deaminase (EC 3.5.4.26); 5-amino-6-(5-phosphoribosylamino)uracil reductase (EC 1.1.1.193). Genes: ribD (EEX84_12665, A0A3M8P4V6)
  2,5-diamino-6-hydroxy-4-(5-phosphoribosylamino)-pyrimidine + H2O + H(+) = 5-amino-6-(5-phospho-D-ribosylamino)uracil + NH4(+) [RHEA:21868]
  5-amino-6-(5-phospho-D-ribitylamino)uracil + NADP(+) = 5-amino-6-(5-phospho-D-ribosylamino)uracil + NADPH + H(+) [RHEA:17845]

Sub-pathway: riboflavin from 2-hydroxy-3-oxobutyl phosphate and 5-amino-6-(D-ribitylamino)uracil
Step 1 of 2: 6,7-dimethyl-8-ribityllumazine synthase (EC 2.5.1.78). Genes: ribH (EEX84_06570, A0A3M8PA73)
  (2S)-2-hydroxy-3-oxobutyl phosphate + 5-amino-6-(D-ribitylamino)uracil = 6,7-dimethyl-8-(1-D-ribityl)lumazine + phosphate + 2 H2O + H(+) [RHEA:26152]
